A KEGG organism pathway
Organism: Vibrio antiquarius (Prokaryotes > Bacteria > other Gammaproteobacteria > Vibrio)
Projected from a reference pathway through KEGG orthologs, so not all of it need apply to this organism.

Reactions:
- Chloroacetaldehyde => Chloroacetic acid. Chloroacetaldehyde + NAD+ + H2O <=> Chloroacetic acid + NADH + H+ (R05286, EC 1.2.1.3). Catalysed by aldehyde dehydrogenase (NAD+): VEA_001293.
- trans-3-Chloro-2-propene-1-ol => trans-3-Chloroallyl aldehyde. trans-3-Chloro-2-propene-1-ol + NAD+ <=> trans-3-Chloroallyl aldehyde + NADH + H+ (R05233, EC 1.1.1.1). Catalysed by S-(hydroxymethyl)glutathione dehydrogenase / alcohol dehydrogenase: VEA_000929; acetaldehyde dehydrogenase / alcohol dehydrogenase: VEA_002931; alcohol dehydrogenase: VEA_001472.
- trans-3-Chloroallyl aldehyde => trans-3-Chloroacrylic acid. trans-3-Chloroallyl aldehyde + H2O <=> trans-3-Chloroacrylic acid + 2 H+ (R05237, EC 1.2.1.3). Catalysed by aldehyde dehydrogenase (NAD+): VEA_001293.
- cis-3-Chloro-2-propene-1-ol => cis-3-Chloroallyl aldehyde. cis-3-Chloro-2-propene-1-ol + NAD+ <=> cis-3-Chloroallyl aldehyde + NADH + H+ (R05234, EC 1.1.1.1). Catalysed by S-(hydroxymethyl)glutathione dehydrogenase / alcohol dehydrogenase: VEA_000929; acetaldehyde dehydrogenase / alcohol dehydrogenase: VEA_002931; alcohol dehydrogenase: VEA_001472.
- cis-3-Chloroallyl aldehyde => cis-3-Chloroacrylic acid. cis-3-Chloroallyl aldehyde + H2O <=> cis-3-Chloroacrylic acid + 2 H+ (R05238, EC 1.2.1.3). Catalysed by aldehyde dehydrogenase (NAD+): VEA_001293.

Compounds on the reference map, across all species:
CO2; Acetyl-CoA; Glyoxylate; Formate; Formaldehyde; Acetaldehyde; Glycolate; Oxalate; 3-Oxopropanoate; CO; Ethylene glycol; Acetylene; Dichloromethane; Ethylene; Ethylene oxide; trans-1,3-Dichloropropene; cis-1,3-Dichloropropene; trans-3-Chloro-2-propene-1-ol; cis-3-Chloro-2-propene-1-ol; trans-3-Chloroallyl aldehyde; trans-3-Chloroacrylic acid; cis-3-Chloroacrylic acid; 1,2-Dichloroethane; 2-Chloroethanol; Chloroacetaldehyde; Chloroacetic acid; Tetrachloroethene; Trichloroethene; trans-1,2-Dichloroethene; cis-1,2-Dichloroethene; Vinyl chloride; Trichloroethanol; TCE epoxide; Dichloroacetate; Trichloroacetate; Chloral; cis-3-Chloroallyl aldehyde; 1,1,1-Trichloroethane; 1,1-Dichloroethane; Chloroethane; Chloroethylene oxide; 2-Hydroxyethyl-CoM; 2-Chloro-2-hydroxyethyl-CoM

This pathway is Chloroalkane and chloroalkene degradation - Vibrio antiquarius.
KEGG pathway vex00625
Class: Metabolism > Xenobiotics biodegradation and metabolism

Related pathways:
- Pyruvate metabolism; Glyoxylate and dicarboxylate metabolism; Methane metabolism
